Pathway: Propanoate metabolism - Allochromatium tepidum
KEGG pathway atep00640
Organism: Allochromatium tepidum (Prokaryotes > Bacteria > other Gammaproteobacteria > Allochromatium)
Derived from the reference map by orthology, which does not show that the pathway is active here.
Class: Metabolism > Carbohydrate metabolism

[Methylcitrate cycle (module M00982, complete in this genome)]
Step 1: Oxaloacetate + Propanoyl-CoA <=> 2-Methylcitrate. 2-Methylcitrate + CoA <=> Propanoyl-CoA + Oxaloacetate + H2O (R00931, EC 2.3.3.5). Catalysed by 2-methylcitrate synthase: prpC_1 (Atep_02590).
Step 2: 2-Methylcitrate => 2-Methyl-trans-aconitate. 2-Methylcitrate <=> 2-Methyl-trans-aconitate + H2O (R11263, EC 4.2.1.117). Catalysed by 2-methylcitrate dehydratase (2-methyl-trans-aconitate forming): acnM (Atep_02550).
Step 3: 2-Methyl-trans-aconitate <=> (Z)-But-2-ene-1,2,3-tricarboxylate (R11264, EC 5.3.3.-). Catalysed by 2-methylaconitate isomerase: Atep_02560.
Step 4: (Z)-But-2-ene-1,2,3-tricarboxylate <=> (2S,3R)-3-Hydroxybutane-1,2,3-tricarboxylate. (2S,3R)-3-Hydroxybutane-1,2,3-tricarboxylate <=> (Z)-But-2-ene-1,2,3-tricarboxylate + H2O (R04425, EC 4.2.1.99). Catalysed by aconitate hydratase A / 2-methylisocitrate dehydratase: Atep_19950.
Step 5: (2S,3R)-3-Hydroxybutane-1,2,3-tricarboxylate <=> Succinate. (2S,3R)-3-Hydroxybutane-1,2,3-tricarboxylate <=> Pyruvate + Succinate (R00409, EC 4.1.3.30). Catalysed by isocitrate/methylisocitrate lyase: aceA (Atep_15670); methylisocitrate lyase: prpB (Atep_02600).
Step 6: Succinate => Fumarate. Quinone + Succinate <=> Hydroquinone + Fumarate (R02164, EC 1.3.5.1). Catalysed by succinate dehydrogenase flavoprotein subunit: sdhA (Atep_14590); succinate dehydrogenase iron-sulfur subunit: sdhB-1 (Atep_15780); succinate dehydrogenase cytochrome b subunit: sdhC (Atep_14570); succinate dehydrogenase membrane anchor subunit: sdhD (Atep_14580).
Step 7: Fumarate => (S)-Malate. (S)-Malate <=> Fumarate + H2O (R01082, EC 4.2.1.2). Catalysed by fumarate hydratase, class I: Atep_29460.
Step 8: (S)-Malate => Oxaloacetate. (S)-Malate + Quinone <=> Oxaloacetate + Hydroquinone (R00361, EC 1.1.5.4). Catalysed by malate dehydrogenase (quinone): mqo (Atep_24510).

[Further reactions]
- Propanoyl-CoA <=> Propionyladenylate. Propionyladenylate + CoA <=> AMP + Propanoyl-CoA (R00926, EC 6.2.1.1, 6.2.1.17). Catalysed by acetyl-CoA synthetase: acsA (Atep_03360); propionyl-CoA synthetase: Atep_02710.
- Propionyladenylate <=> Propanoate. ATP + Propanoate <=> Diphosphate + Propionyladenylate (R01354, EC 6.2.1.1, 6.2.1.17). Catalysed by acetyl-CoA synthetase: acsA; propionyl-CoA synthetase: Atep_02710.
- Propanoyl phosphate <=> Propanoyl-CoA. Propanoyl-CoA + Orthophosphate <=> Propanoyl phosphate + CoA (R00921, EC 2.3.1.8). Catalysed by phosphate acetyltransferase: pta (Atep_09620).
- Enzyme N6-(dihydrolipoyl)lysine => Enzyme N6-(lipoyl)lysine. Enzyme N6-(dihydrolipoyl)lysine + NAD+ <=> Enzyme N6-(lipoyl)lysine + NADH + H+ (R07618, EC 1.8.1.4). Catalysed by dihydrolipoyl dehydrogenase: lpd (Atep_05180).
- Propanoate <=> Propanoyl phosphate. ATP + Propanoate <=> ADP + Propanoyl phosphate (R01353, EC 2.7.2.1). Catalysed by acetate kinase: ackA (Atep_09630).
- Propenoyl-CoA => Propanoyl-CoA. Propanoyl-CoA + NADP+ <=> Propenoyl-CoA + NADPH + H+ (R00919, EC 1.3.1.-). Catalysed by acrylyl-CoA reductase (NADPH): Atep_29450.
- Acetyl-CoA => Malonyl-CoA. ATP + Acetyl-CoA + HCO3- <=> ADP + Orthophosphate + Malonyl-CoA (R00742, EC 6.4.1.2). Catalysed by acetyl-CoA carboxylase, biotin carboxylase subunit: Atep_21980; acetyl-CoA carboxylase carboxyl transferase subunit alpha: accA (Atep_04010); acetyl-CoA carboxylase carboxyl transferase subunit beta: accD (Atep_19570); acetyl-CoA carboxylase biotin carboxyl carrier protein: Atep_21970.
- Succinate <=> Succinyl-CoA. ATP + Succinate + CoA <=> ADP + Orthophosphate + Succinyl-CoA (R00405, EC 6.2.1.5). Catalysed by succinyl-CoA synthetase alpha subunit: sucD (Atep_17200); succinyl-CoA synthetase beta subunit: sucC (Atep_17190).
- Glycerone phosphate => Methylglyoxal. Glycerone phosphate <=> Methylglyoxal + Orthophosphate (R01016, EC 4.2.3.3). Catalysed by methylglyoxal synthase: mgsA (Atep_11250).

[Compounds on the reference map, across all species]
Acetyl-CoA; Succinate; Thiamin diphosphate; Malonyl-CoA; Succinyl-CoA; beta-Alanine; Propanoyl-CoA; 2-Oxobutanoate; Glycerone phosphate; Propanoate; (S)-Lactate; 3-Oxopropanoate; (S)-Lactaldehyde; Propanal; Acrylic acid; Methylglyoxal; Propane-1,2-diol; (S)-Methylmalonyl-CoA; Propynoate; Lactoyl-CoA; Propenoyl-CoA; 3-Hydroxypropanoate; (R)-Methylmalonyl-CoA; Methylmalonate; 2-Methylcitrate; beta-Alanyl-CoA; Propanoyl phosphate; (Z)-But-2-ene-1,2,3-tricarboxylate; (2S,3R)-3-Hydroxybutane-1,2,3-tricarboxylate; Hydroxyacetone; 3-Hydroxypropionyl-CoA; Propane-1-ol; Propionyladenylate; 2-Hydroxybutanoic acid; 3-Oxopropionyl-CoA; (S)-Methylmalonate semialdehyde; Enzyme N6-(lipoyl)lysine; Enzyme N6-(dihydrolipoyl)lysine; 2-(alpha-Hydroxypropyl)thiamine diphosphate; Enzyme N6-(S-propyldihydrolipoyl)lysine; 2-Methyl-trans-aconitate

[Modules complete in this genome]
- Methylcitrate cycle (M00982)

[Related pathways]
- Glycolysis / Gluconeogenesis; Citrate cycle (TCA cycle); Glycine, serine and threonine metabolism; Cysteine and methionine metabolism; Valine, leucine and isoleucine degradation; beta-Alanine metabolism; Pyruvate metabolism; C5-Branched dibasic acid metabolism; Pantothenate and CoA biosynthesis
